A KEGG organism pathway
Organism: Ahaetulla prasina (Asian vine snake) (Eukaryotes > Animals > Reptiles > Squamata)
Genes are placed on KEGG's reference pathway by orthology. The organism may not use every step.

Genes:
NEU1 (131192338): sialidase-1 [K01186; EC 3.2.1.18]
MAN2C1 (131184527): alpha-mannosidase 2C1 isoform X1 [K01191; EC 3.2.1.24]
MANBA (131203168): beta-mannosidase [K01192; EC 3.2.1.25]
131186597: lysosomal acid glucosylceramidase-like [K01201; EC 3.2.1.45]
131186632: lysosomal acid glucosylceramidase-like isoform X1 [K01201; EC 3.2.1.45]
131186803: lysosomal acid glucosylceramidase-like [K01201; EC 3.2.1.45]
131186812: lysosomal acid glucosylceramidase-like [K01201; EC 3.2.1.45]
FUCA2 (131191857): plasma alpha-L-fucosidase [K01206; EC 3.2.1.51]
FUCA1 (131204329): tissue alpha-L-fucosidase [K01206; EC 3.2.1.51]
ENGASE (131190153): cytosolic endo-beta-N-acetylglucosaminidase [K01227; EC 3.2.1.96]
AGA (131203088): N(4)-(beta-N-acetylglucosaminyl)-L-asparaginase [K01444; EC 3.5.1.26]
GLB1 (131198846): beta-galactosidase isoform X1 [K12309; EC 3.2.1.23]
MAN2B1 (131190069): lysosomal alpha-mannosidase [K12311; EC 3.2.1.24]
131199680: sialidase-3-like [K12357; EC 3.2.1.18]
131199681: sialidase-3-like [K12357; EC 3.2.1.18]
131200036: sialidase-3-like [K12357; EC 3.2.1.18]
NEU4 (131201374): sialidase-4 [K12357; EC 3.2.1.18]
HEXA (131184637): beta-hexosaminidase subunit alpha [K12373; EC 3.2.1.52]
HEXB (131191246): beta-hexosaminidase subunit beta isoform X1 [K12373; EC 3.2.1.52]
131185020: hexosaminidase D-like isoform X1 [K14459; EC 3.2.1.52]
HEXD (131189767): hexosaminidase D [K14459; EC 3.2.1.52]
GBA2 (131192919): non-lysosomal glucosylceramidase isoform X1 [K17108; EC 3.2.1.45]

This pathway is Other glycan degradation - Ahaetulla prasina (Asian vine snake).
KEGG pathway apri00511
Class: Metabolism > Glycan biosynthesis and metabolism
